5-methoxycarbonylmethyl-2-thiouridine-tRNA biosynthesis in Monoraphidium neglectum

Class: tRNA modification. Proteins placed by automatic annotation (unreviewed entries).

Member: molybdopterin synthase sulfurtransferase (EC 2.8.1.11); molybdopterin-synthase adenylyltransferase (EC 2.7.7.80). Genes: MOCS3 (MNEG_8167, A0A0D2KWZ4)
  [molybdopterin-synthase sulfur-carrier protein]-C-terminal Gly-Gly-AMP + S-sulfanyl-L-cysteinyl-[cysteine desulfurase] + AH2 = [molybdopterin-synthase sulfur-carrier protein]-C-terminal-Gly-aminoethanethioate + L-cysteinyl-[cysteine desulfurase] + A + AMP + 2 H(+) [RHEA:48612]
  [molybdopterin-synthase sulfur-carrier protein]-C-terminal Gly-Gly + ATP + H(+) = [molybdopterin-synthase sulfur-carrier protein]-C-terminal Gly-Gly-AMP + diphosphate [RHEA:43616]
Other members. Genes: MNEG_8307 (A0A0D2M8U0), MNEG_8464 (A0A0D2MFM1), MNEG_5072 (A0A0D2MR27)
